3-deoxy-D-manno-octulosonate biosynthesis in Tritonibacter aquimaris

Class: Carbohydrate biosynthesis. Proteins placed by automatic annotation (unreviewed entries).

Sub-pathway: 3-deoxy-D-manno-octulosonate from D-ribulose 5-phosphate
Step 2 of 3: 3-deoxy-8-phosphooctulonate synthase (EC 2.5.1.55). Genes: kdsA (GG681_11785, A0A844AYA2)
  D-arabinose 5-phosphate + phosphoenolpyruvate + H2O = 3-deoxy-alpha-D-manno-2-octulosonate-8-phosphate + phosphate [RHEA:14053]
